Organism: Polarella glacialis. Proteins placed by automatic annotation (unreviewed entries).

Sub-pathway: L-ornithine and urea from L-arginine
Step 1 of 1: arginase (EC 3.5.3.1). Genes: PGLA1383_LOCUS42954 (A0A813GFN2), PGLA1383_LOCUS51988 (A0A813LV00)
  L-arginine + H2O = urea + L-ornithine [RHEA:20569]

Pathway: urea cycle (nitrogen metabolism) in Polarella glacialis.
